Organism: Oryza sativa ssp. indica
Source: MapMan bin assignment (PLAZA 5.0)

Genes assigned to this bin (3):
- OsR498G0306665600.01
- OsR498G1222118200.01
- OsR498G0509723500.01

MapMan bin: Protein modification > phosphorylation > protein serine/threonine phosphatase superfamily > PPP Fe-Zn-dependent phosphatase families > PPKL-class phosphatase (BSU/BSL)
Identifier: 18.4.25.1.7
Parent bin: Protein modification > phosphorylation > protein serine/threonine phosphatase superfamily > PPP Fe-Zn-dependent phosphatase families
